One subsystem of EMBL GEMs Oceanicola litoreus DSM 29440, a genome-scale metabolic model of Oceanicola litoreus DSM 29440: 27 reactions and 12 genes.
The model file names no subsystems; reactions are grouped by the subsystem or pathway that their identifiers have in BiGG, VMH, KEGG or MetaCyc, so a group may be only a fragment of its pathway.

1. Acetaldehyde reversible transport
   Acetaldehyde [extracellular space] ⇌ Acetaldehyde [cytosol]
   Genes: none (spontaneous)

2. L alanine reversible transport via proton symport
   L-Alanine [extracellular space] + H+ [extracellular space] ⇌ L-Alanine [cytosol] + H+ [cytosol]
   Genes: WP_074255940.1 or WP_074257378.1

3. Alanine-Sodium symporter
   L-Alanine [extracellular space] + Sodium [extracellular space] → L-Alanine [cytosol] + Sodium [cytosol]
   Genes: WP_074257378.1

4. ARGtiDF
   L-Arginine [extracellular space] ⇌ L-Arginine [cytosol]
   Genes: WP_074256134.1

5. Benzoate transport (diffusion)
   Benzoate [extracellular space] ⇌ Benzoate [cytosol]
   Genes: none (spontaneous)

6. Lysine/Cadaverine antiporter
   1,5-Diaminopentane [cytosol] + H+ [extracellular space] + L-Lysine [extracellular space] → H+ [cytosol] + L-Lysine [cytosol] + 1,5-Diaminopentane [extracellular space]

7. LYStiDF
   L-Lysine [extracellular space] ⇌ L-Lysine [cytosol]
   Genes: WP_074256134.1

8. Choline transport via proton symport
   Choline [extracellular space] + H+ [extracellular space] ⇌ Choline [cytosol] + H+ [cytosol]
   Genes: WP_074255942.1

9. CO2 transporter via diffusion
   CO2 [extracellular space] ⇌ CO2 [cytosol]
   Genes: none (spontaneous)

10. D lactate transport via proton symport
   H+ [extracellular space] + D-Lactate [extracellular space] ⇌ H+ [cytosol] + D-Lactate [cytosol]

11. Deoxyribose transport via ABC system
   ATP [cytosol] + H2O [cytosol] + Deoxyribose [extracellular space] → ADP [cytosol] + H+ [cytosol] + Phosphate [cytosol] + Deoxyribose [cytosol]

12. Ethanolamine transport via diffusion  extracellular
   Ethanolamine [extracellular space] ⇌ Ethanolamine [cytosol]

13. D-glucose transport in via proton symport
   D-Glucose [extracellular space] + H+ [extracellular space] → D-Glucose [cytosol] + H+ [cytosol]
   Genes: WP_074257621.1

14. Glycine reversible transport via proton symport
   Glycine [extracellular space] + H+ [extracellular space] ⇌ Glycine [cytosol] + H+ [cytosol]
   Genes: WP_074257378.1

15. H2O transport via diffusion
   H2O [extracellular space] ⇌ H2O [cytosol]
   Genes: none (spontaneous)

16. H2St
   Hydrogen sulfide [extracellular space] ⇌ Hydrogen sulfide [cytosol]
   Genes: none (spontaneous)

17. Potassium reversible transport  via proton symport
   H+ [extracellular space] + Potassium [extracellular space] → H+ [cytosol] + Potassium [cytosol]
   Genes: WP_074254963.1 or WP_074255058.1

18. Melibiose transport in via symport
   H+ [extracellular space] + Melibiose [extracellular space] → H+ [cytosol] + Melibiose [cytosol]

19. Sodium proton antiporter  HNA is 11
   Sodium [cytosol] + H+ [extracellular space] → H+ [cytosol] + Sodium [extracellular space]
   Genes: WP_074255797.1

20. Ammonia reversible transport
   Ammonium [extracellular space] ⇌ Ammonium [cytosol]
   Genes: WP_074257085.1 (can also be spontaneous)

21. NMN transport via NMN glycohydrolase, EC 3.2.2.14
   H2O [cytosol] + NMN [extracellular space] → H+ [cytosol] + Nicotinamide [cytosol] + Alpha-D-Ribose 5-phosphate [cytosol]

22. O2 transport  diffusion
   O2 [extracellular space] ⇌ O2 [cytosol]
   Genes: none (spontaneous)

23. Ornithine transport via diffusion
   Ornithine [extracellular space] ⇌ Ornithine [cytosol]
   Genes: WP_074256134.1

24. Phosphate reversible transport via symport
   H+ [extracellular space] + Phosphate [extracellular space] ⇌ H+ [cytosol] + Phosphate [cytosol]
   Genes: WP_074256251.1

25. Pyridoxine transport via diffusion
   Pyridoxine [extracellular space] ⇌ Pyridoxine [cytosol]

26. SO4t4 2
   2 Sodium [extracellular space] + Sulfate [extracellular space] → 2 Sodium [cytosol] + Sulfate [cytosol]
   Genes: WP_074254905.1

27. Spermidine transport out via proton antiport
   Spermidine [cytosol] + H+ [extracellular space] → H+ [cytosol] + Spermidine [extracellular space]
   Genes: WP_074256684.1

Genes: WP_074255940.1, WP_074257378.1, WP_074256134.1, WP_074255942.1, WP_074257621.1, WP_074254963.1, WP_074255058.1, WP_074255797.1, WP_074257085.1, WP_074256251.1, WP_074254905.1, WP_074256684.1

Subsystem: Transport, extracellular